# Cationic antimicrobial peptide (CAMP) resistance - Providencia rustigianii
KEGG pathway prj01503
Organism: Providencia rustigianii (Prokaryotes > Bacteria > Enterobacteria > Providencia)
Projected from a reference pathway through KEGG orthologs, so not all of it need apply to this organism.
Class: Human Diseases > Drug resistance: antimicrobial

Cationic antimicrobial peptides (CAMPs) play an important role in host defense against microbial infection and are key components of the innate immune response. These are found among all classes of life ranging from prokaryotes to humans. In addition to the natural peptides, thousands of synthetic variants have been produced. CAMPs weaken the integrity of the bacterial inner and outer membranes and subsequently kill bacterial cells. On the other hand, bacteria have developed a number of mechanisms against CAMPs. These resistance mechanisms include decreased affinity to CAMPs by substitution of anionic cell surface constituents with cationic molecules; biosynthesis and crosslinking of cell envelope components; external trapping mechanisms that bind or neutralize the CAMPs by direct secretion of proteins, or the release of CAMPs binding molecules from the host cell surface; membrane efflux pumps; and production of peptidases.

Interactions and regulation (reference wiring, genes placed by orthology):
C18G peptide activates phoQ.
phoQ activates phoP.
phoP induces expression of pagP, arnB_1, arnC, arnA, arnD, arnT_1/arnT_3, arnE and arnF.
dppA_2 binds sapB_2.
gsiA_4 binds sapB_2.
gsiA_3 binds sapC.
nlpE activates cpxA.
cpxA activates yycF.
yycF induces expression of amiC/amiB, ycfS, dsbA and ppiA.
acrA/NCTC6933_01902 [acrA] binds acrB.
The complex of acrA/NCTC6933_01902 [acrA] + acrB binds tolC.
lpxA activates KDO2-lipid A.

Genes:
phoQ (NCTC6933_02176): Virulence sensor histidine kinase PhoQ [K07637; EC 2.7.13.3]
phoP (NCTC6933_02175): Transcriptional regulatory protein phoP [K07660]
pagP (NCTC6933_02143): Lipid A palmitoyltransferase PagP precursor [K12973; EC 2.3.1.251]
arnB_1 (NCTC6933_01641): UDP-4-amino-4-deoxy-L-arabinose--oxoglutarate aminotransferase [K07806; EC 2.6.1.87]
arnC (NCTC6933_01642): Undecaprenyl-phosphate 4-deoxy-4-formamido-L-arabinose transferase [K10012; EC 2.4.2.53]
arnA (NCTC6933_01643): Polymyxin resistance protein PmrI [K10011; EC 2.1.2.13, 1.1.1.305]
arnD (NCTC6933_01644): Probable 4-deoxy-4-formamido-L-arabinose-phosphoundecaprenol deformylase ArnD [K13014; EC 3.5.1.-]
arnT_1 (NCTC6933_00543): Undecaprenyl phosphate-alpha-4-amino-4-deoxy-L-arabinose arabinosyl transferase [K07264; EC 2.4.2.43]
arnT_3 (NCTC6933_01645): Undecaprenyl phosphate-alpha-4-amino-4-deoxy-L-arabinose arabinosyl transferase [K07264; EC 2.4.2.43]
arnE (NCTC6933_01646): Undecaprenyl phosphate-aminoarabinose flippase subunit ArnE [K12962]
arnF (NCTC6933_01647): Undecaprenyl phosphate-aminoarabinose flippase subunit ArnF [K12963]
dppA_2 (NCTC6933_01696): Dipeptide-binding protein [K19226]
sapB_2 (NCTC6933_01695): Peptide transport system permease protein sapB [K19227]
sapC (NCTC6933_01694): Peptide transport system permease protein sapC [K19228]
gsiA_4 (NCTC6933_01693): Glutathione import ATP-binding protein GsiA [K19229]
gsiA_3 (NCTC6933_01692): Glutathione import ATP-binding protein GsiA [K19230]
nlpE (NCTC6933_03136): Copper homeostasis protein CutF [K06079]
cpxA (NCTC6933_03899): Sensor protein CpxA [K07640; EC 2.7.13.3]
yycF (NCTC6933_03898): Transcriptional regulatory protein YycF [K07662]
amiC (NCTC6933_03182): N-acetylmuramoyl-L-alanine amidase AmiC precursor [K01448; EC 3.5.1.28]
amiB (NCTC6933_03695): N-acetylmuramoyl-L-alanine amidase AmiB precursor [K01448; EC 3.5.1.28]
ycfS (NCTC6933_01665): Probable L,D-transpeptidase YcfS precursor [K19236]
dsbA (NCTC6933_00398): Thiol:disulfide interchange protein DsbA precursor [K03673; EC 1.8.4.15]
ppiA (NCTC6933_00402): Peptidyl-prolyl cis-trans isomerase A precursor [K03767; EC 5.2.1.8]
NCTC6933_01902: efflux transporter, RND family, MFP subunit [K03585]
acrA (NCTC6933_02985): Acriflavine resistance protein A precursor [K03585]
acrB (NCTC6933_02986): Acriflavine resistance protein B [K18138]
tolC (NCTC6933_03221): Outer membrane protein tolC precursor [K12340]
lpxA (NCTC6933_03144): Acyl-[acyl-carrier-protein]--UDP-N-acetylglucosamine O-acyltransferase [K00677; EC 2.3.1.129]
